A KEGG organism pathway
Organism: Terribacillus sp. DMT04 (Prokaryotes > Bacteria > Bacilli > Terribacillus)
The steps and any description are KEGG's general ones. This genome's genes are matched to them by orthology.

Reaction sequence 1:
(1) D-Glyceraldehyde 3-phosphate + Pyruvate <=> 1-Deoxy-D-xylulose 5-phosphate. Pyruvate + D-Glyceraldehyde 3-phosphate <=> 1-Deoxy-D-xylulose 5-phosphate + CO2 (R05636, EC 2.2.1.7). Catalysed by 1-deoxy-D-xylulose-5-phosphate synthase: dxs (KS242_10055).
(2) 1-Deoxy-D-xylulose 5-phosphate => 2-C-Methyl-D-erythritol 4-phosphate. 2-C-Methyl-D-erythritol 4-phosphate + NADP+ <=> 1-Deoxy-D-xylulose 5-phosphate + NADPH + H+ (R05688, EC 1.1.1.267). Catalysed by 1-deoxy-D-xylulose-5-phosphate reductoisomerase: dxr (KS242_08155).
(3) 2-C-Methyl-D-erythritol 4-phosphate => 4-(Cytidine 5'-diphospho)-2-C-methyl-D-erythritol. 2-C-Methyl-D-erythritol 4-phosphate + CTP <=> 4-(Cytidine 5'-diphospho)-2-C-methyl-D-erythritol + Diphosphate (R05633, EC 2.7.7.60). Catalysed by 2-C-methyl-D-erythritol 4-phosphate cytidylyltransferase: ispD (KS242_00765).
(4) 4-(Cytidine 5'-diphospho)-2-C-methyl-D-erythritol => 2-Phospho-4-(cytidine 5'-diphospho)-2-C-methyl-D-erythritol. 4-(Cytidine 5'-diphospho)-2-C-methyl-D-erythritol + ATP <=> 2-Phospho-4-(cytidine 5'-diphospho)-2-C-methyl-D-erythritol + ADP (R05634, EC 2.7.1.148). Catalysed by 4-diphosphocytidyl-2-C-methyl-D-erythritol kinase: KS242_00430.
(5) 2-Phospho-4-(cytidine 5'-diphospho)-2-C-methyl-D-erythritol => 2-C-Methyl-D-erythritol 2,4-cyclodiphosphate. 2-Phospho-4-(cytidine 5'-diphospho)-2-C-methyl-D-erythritol <=> 2-C-Methyl-D-erythritol 2,4-cyclodiphosphate + CMP (R05637, EC 4.6.1.12). Catalysed by 2-C-methyl-D-erythritol 2,4-cyclodiphosphate synthase: ispF (KS242_00770).
(6) 2-C-Methyl-D-erythritol 2,4-cyclodiphosphate => 1-Hydroxy-2-methyl-2-butenyl 4-diphosphate. 2-C-Methyl-D-erythritol 2,4-cyclodiphosphate + 2 Reduced ferredoxin <=> 1-Hydroxy-2-methyl-2-butenyl 4-diphosphate + H2O + 2 Oxidized ferredoxin (R08689, EC 1.17.7.1). Catalysed by (E)-4-hydroxy-3-methylbut-2-enyl-diphosphate synthase: ispG (KS242_10415). Alternatively: 1-Hydroxy-2-methyl-2-butenyl 4-diphosphate + H2O + Oxidized flavodoxin <=> 2-C-Methyl-D-erythritol 2,4-cyclodiphosphate + Reduced flavodoxin (R10859, EC 1.17.7.3). Catalysed by (E)-4-hydroxy-3-methylbut-2-enyl-diphosphate synthase: ispG.
(7) 1-Hydroxy-2-methyl-2-butenyl 4-diphosphate => Isopentenyl diphosphate. 1-Hydroxy-2-methyl-2-butenyl 4-diphosphate + 2 Reduced ferredoxin + 2 H+ <=> Isopentenyl diphosphate + 2 Oxidized ferredoxin + H2O (R05884, EC 1.17.7.4). Catalysed by 4-hydroxy-3-methylbut-2-en-1-yl diphosphate reductase: KS242_10440.
(8) Isopentenyl diphosphate <=> Dimethylallyl diphosphate (R01123, EC 5.3.3.2). Catalysed by isopentenyl-diphosphate Delta-isomerase: fni (KS242_09275).

Reaction sequence 2:
(1) Dimethylallyl diphosphate + Isopentenyl diphosphate => Geranyl diphosphate. Dimethylallyl diphosphate + Isopentenyl diphosphate <=> Diphosphate + Geranyl diphosphate (R01658, EC 2.5.1.1). Catalysed by geranylgeranyl diphosphate synthase, type II: KS242_10060.
(2) Geranyl diphosphate + Isopentenyl diphosphate => trans,trans-Farnesyl diphosphate. Geranyl diphosphate + Isopentenyl diphosphate <=> Diphosphate + trans,trans-Farnesyl diphosphate (R02003, EC 2.5.1.10). Catalysed by geranylgeranyl diphosphate synthase, type II: KS242_10060.
(3) trans,trans-Farnesyl diphosphate + Isopentenyl diphosphate => Geranylgeranyl diphosphate. trans,trans-Farnesyl diphosphate + Isopentenyl diphosphate <=> Diphosphate + Geranylgeranyl diphosphate (R02061, EC 2.5.1.29). Catalysed by geranylgeranyl diphosphate synthase, type II: KS242_10060.

Further reactions:
* 1-Hydroxy-2-methyl-2-butenyl 4-diphosphate => Dimethylallyl diphosphate. Dimethylallyl diphosphate + 2 Oxidized ferredoxin + H2O <=> 1-Hydroxy-2-methyl-2-butenyl 4-diphosphate + 2 Reduced ferredoxin + 2 H+ (R08210, EC 1.17.7.4). Catalysed by 4-hydroxy-3-methylbut-2-en-1-yl diphosphate reductase: KS242_10440.
* trans,trans-Farnesyl diphosphate => di-trans,poly-cis-Undecaprenyl diphosphate. trans,trans-Farnesyl diphosphate + 8 Isopentenyl diphosphate <=> di-trans,poly-cis-Undecaprenyl diphosphate + 8 Diphosphate (R06447, EC 2.5.1.31). Catalysed by undecaprenyl diphosphate synthase: KS242_08145.
* trans,trans-Farnesyl diphosphate => all-trans-Heptaprenyl diphosphate. trans,trans-Farnesyl diphosphate + 4 Isopentenyl diphosphate <=> all-trans-Heptaprenyl diphosphate + 4 Diphosphate (R09247, EC 2.5.1.30). Catalysed by heptaprenyl diphosphate synthase component 1: KS242_09525; heptaprenyl diphosphate synthase component 2: hepT (KS242_09515).

This pathway is Terpenoid backbone biosynthesis - Terribacillus sp. DMT04.
KEGG pathway taid00900
Class: Metabolism > Metabolism of terpenoids and polyketides

Terpenoids, also known as isoprenoids, are a large class of natural products consisting of isoprene (C5) units. There are two biosynthetic pathways, the mevalonate pathway and the non-mevalonate pathway or the MEP/DOXP pathway, for the terpenoid building blocks: isopentenyl diphosphate (IPP) and dimethylallyl diphosphate (DMAPP). The action of prenyltransferases then generates higher-order building blocks: geranyl diphosphate (GPP), farsenyl diphosphate (FPP), and geranylgeranyl diphosphate (GGPP), which are the precursors of monoterpenoids (C10), sesquiterpenoids (C15), and diterpenoids (C20), respectively. Condensation of these building blocks gives rise to the precursors of sterols (C30) and carotenoids (C40). The MEP/DOXP pathway is absent in higher animals and fungi, but in green plants the MEP/DOXP and mevalonate pathways co-exist in separate cellular compartments. The MEP/DOXP pathway, operating in the plastids, is responsible for the formation of essential oil monoterpenes and linalyl acetate, some sesquiterpenes, diterpenes, and carotenoids and phytol. The mevalonate pathway, operating in the cytosol, gives rise to triterpenes, sterols, and most sesquiterpenes.

Modules complete in this genome:
* C10-C20 isoprenoid biosynthesis, bacteria (M00364)
* C5 isoprenoid biosynthesis, non-mevalonate pathway (M00096)
